Amino acids and related molecules in Granulicella rosea DSM 18704
Subsystem of EMBL GEMs Granulicella rosea DSM 18704, a genome-scale metabolic model of Granulicella rosea DSM 18704. It holds 8 reactions and 8 genes.
The model file names no subsystems; reactions are grouped by the subsystem or pathway that their identifiers have in BiGG, VMH, KEGG or MetaCyc, so a group may be only a fragment of its pathway.

- L-Glutamine + 5-[(5-phospho-1-deoxyribulos-1-ylamino)methylideneamino]-1-(5-phosphoribosyl)imidazole-4-carboxamide => 5-Amino-1-(5-Phospho-D-ribosyl)imidazole-4-carboxamide + D-erythro-1-(Imidazol-4-yl)glycerol 3-phosphate + L-Glutamate + 2 H+ in the cytosol. Imidazole glycerol 3 phosphate synthase (EC 2.4.2.-, 4.1.3.-, 4.3.2.), encoded by WP_089408759.1.
- D-erythro-1-(Imidazol-4-yl)glycerol 3-phosphate + H+ => H2O + 3-(Imidazol-4-yl)-2-oxopropyl phosphate in the cytosol. Imidazoleglycerol phosphate dehydratase (EC 4.2.1.19), encoded by WP_089408755.1.
- L-Glutamate + 3-(Imidazol-4-yl)-2-oxopropyl phosphate => 2-Oxoglutarate + H+ + L-Histidinol phosphate in the cytosol. Histidinol phosphate transaminase (EC 2.6.1.9), encoded by WP_089408754.1 or WP_089408757.1.
- Carbamoyl phosphate + L Ornithine <=> L-Citrulline + H+ + Phosphate in the cytosol. Ornithine carbamoyltransferase (EC 2.1.3.3), encoded by WP_089407989.1.
- H+ + H2O + 1-(5-Phosphoribosyl)-AMP => 1-(5-Phosphoribosyl)-5-[(5-phosphoribosylamino)methylideneamino]imidazole-4-carboxamide in the cytosol. Phosphoribosyl AMP cyclohydrolase (EC 3.5.4.19), encoded by WP_089408751.1.
- L-Cysteine + H2O => H+ + Hydrogen sulfide + Ammonium + Pyruvate in the cytosol. Tryptophanase  L cysteine (EC 4.4.1.1, 4.4.1.28, 4.4.1.8), encoded by WP_089409315.1.
- Reduced thioredoxin + L methionine R oxide => H2O + L-Methionine + Oxidized thioredoxin in the cytosol. L methionine R oxide reductase  trdrd, encoded by WP_089410158.1.
- Hydrogen peroxide + L-Methionine => H2O + L methionine R oxide in the cytosol. L methionine R oxide  H2O2, encoded by WP_089410158.1.

Genes: WP_089408754.1, WP_089408757.1, WP_089408759.1, WP_089408755.1, WP_089410158.1, WP_089407989.1, WP_089408751.1, WP_089409315.1